Nonribosomal peptide structures - Phytobacter sp. MRY16-398
KEGG pathway mety01054
Organism: Phytobacter sp. MRY16-398 (Prokaryotes > Bacteria > Enterobacteria > Phytobacter)
Derived from the reference map by orthology, which does not show that the pathway is active here.
Class: Metabolism > Metabolism of terpenoids and polyketides

## Genes
- MRY16398_50800: aspartate/glutamate racemase [K01779; EC 5.1.1.13]
